Thermogenesis - Enhydra lutris kenyoni (northern sea otter)
KEGG pathway elk04714
Organism: Enhydra lutris kenyoni (northern sea otter) (Eukaryotes > Animals > Mammals > Carnivora)
The steps and any description are KEGG's general ones. This genome's genes are matched to them by orthology.
Class: Organismal Systems > Environmental adaptation

[Interactions and regulation (reference wiring, genes placed by orthology)]
Key: -> activation, -| inhibition, => induced expression, =| repressed expression, --- binding, -+- dissociation, ..> indirect effect, -/- lost interaction, ... state change.
Triiodothyronine -| 111141175 [PRKAA] group (111141175 [PRKAA], 111143318 [PRKAA], 111140283 [PRKAB], 111156531 [PRKAB], 111162051 [PRKAB], 111142413 [PRKAG], 111154394 [PRKAG], 111157789 [PRKAG]) (indirect effect)
111141175 [PRKAA] group -| L-Noradrenaline (indirect effect)
L-Noradrenaline -> 111144584 [ADRB3]
111144584 [ADRB3] -> 111141312 [GNAS]/111141614 [GNAS]
111141312 [GNAS]/111141614 [GNAS] -> ADCY3 group (ADCY3, ADCY10, 111157054 [ADCY1], 111153427 [ADCY2], 111162403 [ADCY4], 111155044 [ADCY5], 111157825 [ADCY6], 111157326 [ADCY7], 111146667 [ADCY8], 111156133 [ADCY9], 111147511 [ADCY10])
ADCY3 group -> 3',5'-Cyclic AMP
3',5'-Cyclic AMP -> 111143399 [PKA]/111162516 [PKA]
111143399 [PKA]/111162516 [PKA] -> 111152615 [PLIN1]; 111161566 [LIPE]; 111147575 [CREB1] group (111147575 [CREB1], 111138943 [CREB3], 111146280 [CREB3], 111150050 [CREB3], 111151973 [CREB3], 111161856 [CREB3], 111147321 [CREB5]); 111140753 [KDM3]/111147968 [KDM3]; 111147502 [MAP3K5] (phosphorylation)
111147502 [MAP3K5] -> 111139240 [MAP2K3] (phosphorylation)
111139240 [MAP2K3] -> 111152183 [P38] group (111152183 [P38], 111152267 [P38], 111157625 [P38], 111157628 [P38]) (phosphorylation)
111152183 [P38] group -> 111149050 [PPARGC1A]; 111142901 [ATF2] (phosphorylation)
111149050 [PPARGC1A] => 111149149 [UCP1]
111142901 [ATF2] => 111149050 [PPARGC1A]; 111160539 [FGF21]; 111154271 [ZNF516]; 111149149 [UCP1]
111154271 [ZNF516] --- 111154639 [KDM1A]
111140753 [KDM3]/111147968 [KDM3] --- SMARCA2 group (SMARCA2, SMARCA4, SMARCB1, SMARCC1, SMARCC2, SMARCD3, SMARCD1, SMARCD2, SMARCE1, 111145734 [ACTB_G1], 111160249 [ACTB_G1], 111148468 [ACTL6A], 111146141 [ACTL6B], 111154896 [ARID1], 111158721 [ARID1], 111148579 [DPF1_3], 111161520 [DPF1_3]); 111144031 [NR1C3]
111140753 [KDM3]/111147968 [KDM3] => 111149149 [UCP1]
SMARCA2 group --- 111144031 [NR1C3]
111147575 [CREB1] group => 111154271 [ZNF516]; 111149149 [UCP1]
111152615 [PLIN1] ..> 111161566 [LIPE]
Anandamide -> 111158829 [CNR1]
111158829 [CNR1] -| ADCY3 group
2-Arachidonoylglycerol -> 111158829 [CNR1]
111154771 [PRDM16] --- 111154271 [ZNF516]; 111154639 [KDM1A]
Nicotine -| 111141175 [PRKAA] group (indirect effect)
Estradiol-17beta -| 111141175 [PRKAA] group (indirect effect)
GCG -| 111141175 [PRKAA] group (indirect effect)
111143072 [BMP8]/111143480 [BMP8] -| 111141175 [PRKAA] group (indirect effect)
Fatty acid -> 111149149 [UCP1]
111160539 [FGF21] -> 111144420 [FGFR1]
111144420 [FGFR1] -> 111142213 [FRS2]
111142213 [FRS2] -> 111160411 [GRB2]
111160411 [GRB2] -> 111158354 [SOS]/111160889 [SOS]
111158354 [SOS]/111160889 [SOS] -> 111140316 [HRAS]/111159984 [KRAS]/111143238 [NRAS]
111140316 [HRAS]/111159984 [KRAS]/111143238 [NRAS] -> 111139440 [RPS6KA] group (111139440 [RPS6KA], 111150451 [RPS6KA], 111154593 [RPS6KA], 111158720 [RPS6KA]) (indirect effect)
111139440 [RPS6KA] group -| 111145731 [TSC1]/111156259 [TSC2] (phosphorylation)
111145731 [TSC1]/111156259 [TSC2] -| 111154404 [RHEB]
111154404 [RHEB] -> 111160429 [RAPTOR]; 111154883 [MTOR]; MLST8
111154883 [MTOR] --- MLST8
111154883 [MTOR] -> 111149588 [RPS6KB]/111151757 [RPS6KB] (phosphorylation)
111149588 [RPS6KB]/111151757 [RPS6KB] -> RPS6/111148822 [RP-S6e] (phosphorylation)
RPS6/111148822 [RP-S6e] => 111149149 [UCP1]; 111160539 [FGF21]
111160429 [RAPTOR] --- 111154883 [MTOR]
111149282 [KLB] --- 111144420 [FGFR1]
111138909 [NPR1] -> 3',5'-Cyclic GMP
3',5'-Cyclic GMP -> PRKG1/PRKG2
PRKG1/PRKG2 -> 111152615 [PLIN1]; 111161566 [LIPE]; 111152183 [P38] group (phosphorylation)
111160809 [AKT1S1] -| 111160429 [RAPTOR]; 111154883 [MTOR]

[Genes]
111153400: succinate dehydrogenase [ubiquinone] flavoprotein subunit, mitochondrial isoform X1 [K00234; EC 1.3.5.1]
111154638: succinate dehydrogenase [ubiquinone] iron-sulfur subunit, mitochondrial isoform X1 [K00235; EC 1.3.5.1]
111138865: succinate dehydrogenase (ubiquinone) cytochrome b560 subunit [K00236]
111153893: succinate dehydrogenase (ubiquinone) membrane anchor subunit [K00237]
111139384: cytochrome b-c1 complex subunit Rieske, mitochondrial [K00411; EC 7.1.1.8]
111146626: ubiquinol-cytochrome c reductase cytochrome c1 subunit [K00413]
111143869: cytochrome b-c1 complex subunit 1, mitochondrial isoform X1 [K00414]
111162256: cytochrome b-c1 complex subunit 2, mitochondrial [K00415]
111142816: ubiquinol-cytochrome c reductase subunit 6 [K00416]
111146514: ubiquinol-cytochrome c reductase subunit 7 [K00417]
111141027: ubiquinol-cytochrome c reductase subunit 8 [K00418]
111160042: ubiquinol-cytochrome c reductase subunit 9 [K00419]
111161710: ubiquinol-cytochrome c reductase subunit 10 [K00420]
111159087: monoglyceride lipase isoform X1 [K01054; EC 3.1.1.23]
111139278: long-chain-fatty-acid--CoA ligase 3-like [K01897; EC 6.2.1.3]
111140896: long-chain-fatty-acid--CoA ligase 6 isoform X1 [K01897; EC 6.2.1.3]
111144564: long-chain-fatty-acid--CoA ligase 1 [K01897; EC 6.2.1.3]
111144784: long-chain-fatty-acid--CoA ligase 5 [K01897; EC 6.2.1.3]
111154666: long-chain-fatty-acid--CoA ligase 3 [K01897; EC 6.2.1.3]
111160975: long-chain-fatty-acid--CoA ligase 4 isoform X1 [K01897; EC 6.2.1.3]
ATP5PB (111143342): F-type H+-transporting ATPase subunit b [K02127]
ATP5MC3 (111150035): F-type H+-transporting ATPase subunit c [K02128]
ATP5MC1 (111151344): F-type H+-transporting ATPase subunit c [K02128]
ATP5MC2 (111157857): F-type H+-transporting ATPase subunit c [K02128]
111149189: F-type H+-transporting ATPase subunit e [K02129]
ATP5MF (111145874): F-type H+-transporting ATPase subunit f [K02130]
111147126: F-type H+-transporting ATPase subunit 6 [K02131]
ATP5PF (111151840): F-type H+-transporting ATPase subunit 6 [K02131]
ATP5F1A (111142536): F-type H+-transporting ATPase subunit alpha [K02132]
ATP5F1B (111160107): ATP synthase subunit beta, mitochondrial [K02133; EC 7.1.2.2]
ATP5F1D (111161765): F-type H+-transporting ATPase subunit delta [K02134]
ATP5F1E (111141583): F-type H+-transporting ATPase subunit epsilon [K02135]
111152423: F-type H+-transporting ATPase subunit epsilon [K02135]
ATP5F1C (111158608): F-type H+-transporting ATPase subunit gamma [K02136]
ATP5PO (111155772): F-type H+-transporting ATPase subunit O [K02137]
ATP5PD (111160337): F-type H+-transporting ATPase subunit d [K02138]
ATP5MG (111153756): F-type H+-transporting ATPase subunit g [K02140]
111158828: LOW QUALITY PROTEIN: protoheme IX farnesyltransferase, mitochondrial [K02257; EC 2.5.1.141]
111151297: cytochrome c oxidase assembly protein subunit 11 [K02258]
COX15 (111145363): cytochrome c oxidase assembly protein COX15 homolog [K02259; EC 1.17.99.9]
111149882: cytochrome c oxidase assembly protein subunit 17 [K02260]
111161356: cytochrome c oxidase assembly protein subunit 17 [K02260]
111141707: cytochrome c oxidase subunit 4 [K02263]
111153043: cytochrome c oxidase subunit 4 [K02263]
111153215: cytochrome c oxidase subunit 5a [K02264]
111155858: cytochrome c oxidase subunit 5b [K02265]
111156401: cytochrome c oxidase subunit 6a [K02266]
111162190: cytochrome c oxidase subunit 6a [K02266]
111139590: cytochrome c oxidase subunit 6b [K02267]
111155471: cytochrome c oxidase subunit 6b [K02267]
111161463: cytochrome c oxidase subunit 6b [K02267]
111146812: cytochrome c oxidase subunit 6c [K02268]
111147664: cytochrome c oxidase subunit 6c [K02268]
111147649: cytochrome c oxidase subunit 7a [K02270]
COX7A2L (111158437): cytochrome c oxidase subunit 7a [K02270]
111161502: cytochrome c oxidase subunit 7a [K02270]
111146524: cytochrome c oxidase subunit 7b [K02271]
111149314: cytochrome c oxidase subunit 7b [K02271]
111149315: cytochrome c oxidase subunit 7b [K02271]
111156868: cytochrome c oxidase subunit 7b [K02271]
111160926: cytochrome c oxidase subunit 7b [K02271]
111148335: cytochrome c oxidase subunit 7c [K02272]
111152225: cytochrome c oxidase subunit 7c [K02272]
111149630: cytochrome c oxidase subunit 8 [K02273]
111152453: cytochrome c oxidase subunit 8 [K02273]
111160948: cytochrome c oxidase subunit 8 [K02273]
111140316: GTPase HRas isoform X1 [K02833]
111148822: LOW QUALITY PROTEIN: 40S ribosomal protein S6-like [K02991]
RPS6 (111156567): 40S ribosomal protein S6 [K02991]
111158354: son of sevenless [K03099]
111160889: son of sevenless [K03099]
111141377: NADH-ubiquinone oxidoreductase 75 kDa subunit, mitochondrial [K03934; EC 7.1.1.2]
111138869: NADH dehydrogenase [ubiquinone] iron-sulfur protein 2, mitochondrial [K03935; EC 7.1.1.2]
111149396: NADH dehydrogenase [ubiquinone] iron-sulfur protein 3, mitochondrial [K03936; EC 7.1.1.2]
111141116: NADH dehydrogenase (ubiquinone) Fe-S protein 4 [K03937]
111142993: NADH dehydrogenase (ubiquinone) Fe-S protein 5 [K03938]
111153450: NADH dehydrogenase (ubiquinone) Fe-S protein 6 [K03939]
111161695: NADH dehydrogenase [ubiquinone] iron-sulfur protein 7, mitochondrial [K03940; EC 7.1.1.2]
111149681: NADH dehydrogenase [ubiquinone] iron-sulfur protein 8, mitochondrial [K03941; EC 7.1.1.2]
111149612: NADH dehydrogenase [ubiquinone] flavoprotein 1, mitochondrial isoform X1 [K03942; EC 7.1.1.2]
111142406: NADH dehydrogenase [ubiquinone] flavoprotein 2, mitochondrial isoform X1 [K03943; EC 7.1.1.2]
111155738: NADH dehydrogenase (ubiquinone) flavoprotein 3 [K03944]
111157253: NADH dehydrogenase (ubiquinone) 1 alpha subcomplex subunit 1 [K03945]
111140937: NADH dehydrogenase (ubiquinone) 1 alpha subcomplex subunit 2 [K03946]
111139570: NADH dehydrogenase (ubiquinone) 1 alpha subcomplex subunit 3 [K03947]
COXFA4 (111147374): NADH dehydrogenase (ubiquinone) 1 alpha subcomplex subunit 4 [K03948]
111152555: NADH dehydrogenase (ubiquinone) 1 alpha subcomplex subunit 4 [K03948]
COXFA4L2 (111160211): NADH dehydrogenase (ubiquinone) 1 alpha subcomplex subunit 4 [K03948]
111151938: NADH dehydrogenase (ubiquinone) 1 alpha subcomplex subunit 5 [K03949]
111154239: NADH dehydrogenase (ubiquinone) 1 alpha subcomplex subunit 5 [K03949]
111155596: NADH dehydrogenase (ubiquinone) 1 alpha subcomplex subunit 5 [K03949]
111157547: NADH dehydrogenase (ubiquinone) 1 alpha subcomplex subunit 6 [K03950]
111161756: NADH dehydrogenase (ubiquinone) 1 alpha subcomplex subunit 7 [K03951]
111145557: NADH dehydrogenase (ubiquinone) 1 alpha subcomplex subunit 8 [K03952]
111159811: NADH dehydrogenase (ubiquinone) 1 alpha subcomplex subunit 9 [K03953]
111161328: NADH dehydrogenase (ubiquinone) 1 alpha subcomplex subunit 10 [K03954]
111162309: NADH dehydrogenase (ubiquinone) 1 alpha/beta subcomplex 1, acyl-carrier protein [K03955]
111161769: NADH dehydrogenase (ubiquinone) 1 alpha subcomplex subunit 11 [K03956]
111148723: NADH dehydrogenase (ubiquinone) 1 beta subcomplex subunit 1 [K03957]
111151936: NADH dehydrogenase (ubiquinone) 1 beta subcomplex subunit 2 [K03958]
111141342: NADH dehydrogenase (ubiquinone) 1 beta subcomplex subunit 3 [K03959]
111148802: NADH dehydrogenase (ubiquinone) 1 beta subcomplex subunit 4 [K03960]
111147306: NADH dehydrogenase (ubiquinone) 1 beta subcomplex subunit 5 [K03961]
111146284: NADH dehydrogenase (ubiquinone) 1 beta subcomplex subunit 6 [K03962]
111162542: NADH dehydrogenase (ubiquinone) 1 beta subcomplex subunit 7 [K03963]
111145242: NADH dehydrogenase (ubiquinone) 1 beta subcomplex subunit 8 [K03964]
111146716: NADH dehydrogenase (ubiquinone) 1 beta subcomplex subunit 9 [K03965]
111156034: NADH dehydrogenase (ubiquinone) 1 beta subcomplex subunit 10 [K03966]
111149131: NADH dehydrogenase (ubiquinone) 1 subunit C1 [K03967]
111154340: NADH dehydrogenase (ubiquinone) 1 subunit C2 [K03968]
111144584: LOW QUALITY PROTEIN: beta-3 adrenergic receptor-like [K04143]
111158829: cannabinoid receptor 1 isoform X1 [K04277]
111143399: cAMP-dependent protein kinase catalytic subunit beta isoform X1 [K04345; EC 2.7.11.11]
111162516: cAMP-dependent protein kinase catalytic subunit alpha isoform X1 [K04345; EC 2.7.11.11]
111144420: fibroblast growth factor receptor 1 isoform X1 [K04362; EC 2.7.10.1]
111160411: growth factor receptor-bound protein 2 [K04364]
111139440: ribosomal protein S6 kinase alpha-6 isoform X1 [K04373; EC 2.7.11.1]
111150451: ribosomal protein S6 kinase alpha-3 isoform X1 [K04373; EC 2.7.11.1]
111154593: ribosomal protein S6 kinase alpha-1 isoform X1 [K04373; EC 2.7.11.1]
111158720: LOW QUALITY PROTEIN: ribosomal protein S6 kinase alpha-2 [K04373; EC 2.7.11.1]
111147502: mitogen-activated protein kinase kinase kinase 5 isoform X1 [K04426; EC 2.7.11.25]
111139240: dual specificity mitogen-activated protein kinase kinase 3 [K04432; EC 2.7.12.2]
111152183: mitogen-activated protein kinase 14 isoform X1 [K04441; EC 2.7.11.24]
111152267: mitogen-activated protein kinase 13 [K04441; EC 2.7.11.24]
111157625: mitogen-activated protein kinase 11 isoform X1 [K04441; EC 2.7.11.24]
111157628: mitogen-activated protein kinase 12 isoform X1 [K04441; EC 2.7.11.24]
111142901: cyclic AMP-dependent transcription factor ATF-2 [K04450]
111141312: neuroendocrine secretory protein 55 [K04632]
111141614: LOW QUALITY PROTEIN: guanine nucleotide-binding protein G(s) subunit alpha isoforms XLas [K04632]
111149588: ribosomal protein S6 kinase beta-2 isoform X1 [K04688; EC 2.7.11.1]
111151757: ribosomal protein S6 kinase beta-1 isoform X1 [K04688; EC 2.7.11.1]
GCG (111144139): glucagon isoform X1 [K05259]
111145734: actin, cytoplasmic 1 [K05692]
111160249: actin, cytoplasmic 2 [K05692]
111147575: cyclic AMP-responsive element-binding protein 1 [K05870]
111161566: hormone-sensitive lipase isoform X1 [K07188; EC 3.1.1.79]
111141175: 5'-AMP-activated protein kinase catalytic subunit alpha-1 isoform X1 [K07198; EC 2.7.11.31]
111143318: 5'-AMP-activated protein kinase catalytic subunit alpha-2 [K07198; EC 2.7.11.31]
111140283: 5'-AMP-activated protein kinase, regulatory beta subunit [K07199]
111156531: 5'-AMP-activated protein kinase, regulatory beta subunit [K07199]
111162051: 5'-AMP-activated protein kinase, regulatory beta subunit [K07199]
111142413: 5'-AMP-activated protein kinase, regulatory gamma subunit [K07200]
111154394: 5'-AMP-activated protein kinase, regulatory gamma subunit [K07200]
111157789: 5'-AMP-activated protein kinase, regulatory gamma subunit [K07200]
111149050: alpha peroxisome proliferator-activated receptor gamma coactivator 1-alpha [K07202]
111154883: serine/threonine-protein kinase mTOR [K07203; EC 2.7.11.1]
111160429: regulatory associated protein of mTOR [K07204]
111145731: tuberous sclerosis 1 [K07206]
111156259: tuberous sclerosis 2 [K07207]
111154404: GTP-binding protein Rheb [K07208]
PRKG1 (111145213): cGMP-dependent protein kinase 1 isoform X1 [K07376; EC 2.7.11.12]
111159984: GTPase KRas isoform X1 [K07827]
111143238: GTPase NRas [K07828]
111157054: adenylate cyclase type 1 [K08041; EC 4.6.1.1]
111153427: adenylate cyclase type 2 [K08042; EC 4.6.1.1]
ADCY3 (111154044): adenylate cyclase type 3 isoform X1 [K08043; EC 4.6.1.1]
111162403: adenylate cyclase type 4 isoform X1 [K08044; EC 4.6.1.1]
111155044: adenylate cyclase type 5 [K08045; EC 4.6.1.1]
111157825: adenylate cyclase type 6 [K08046; EC 4.6.1.1]
111157326: adenylate cyclase type 7 isoform X1 [K08047; EC 4.6.1.1]
111146667: adenylate cyclase type 8 [K08048; EC 4.6.1.1]
111156133: adenylate cyclase type 9 [K08049; EC 4.6.1.1]
MLST8 (111156180): target of rapamycin complex subunit LST8 isoform X1 [K08266]
111144031: peroxisome proliferator-activated receptor gamma [K08530]
111149387: carnitine O-palmitoyltransferase 1, liver isoform isoform X1 [K08765; EC 2.3.1.21]
111142846: carnitine O-palmitoyltransferase 2, mitochondrial isoform X1 [K08766; EC 2.3.1.21]
111152615: LOW QUALITY PROTEIN: perilipin-1 [K08768]
111149149: mitochondrial brown fat uncoupling protein 1 [K08769]
111143843: NADH dehydrogenase [ubiquinone] 1 alpha subcomplex assembly factor 3 [K09008]
111147321: cyclic AMP-responsive element-binding protein 5 [K09047]
111138943: cyclic AMP-responsive element-binding protein 3 [K09048]
111146280: cyclic AMP-responsive element-binding protein 3 [K09048]
111150050: cyclic AMP-responsive element-binding protein 3 [K09048]
111151973: cyclic AMP-responsive element-binding protein 3 [K09048]
111161856: cyclic AMP-responsive element-binding protein 3 [K09048]
111147511: adenylate cyclase type 10-like isoform X1 [K11265; EC 4.6.1.1]
ADCY10 (111150861): adenylate cyclase type 10 [K11265; EC 4.6.1.1]
111148468: actin-like protein 6A [K11340]
111150594: NADH dehydrogenase (ubiquinone) 1 beta subcomplex subunit 11 [K11351]
111142148: NADH dehydrogenase (ubiquinone) 1 alpha subcomplex subunit 12 [K11352]
111143867: NADH dehydrogenase (ubiquinone) 1 alpha subcomplex subunit 13 [K11353]
SIRT6 (111161831): NAD-dependent protein deacetylase sirtuin-6 isoform X1 [K11416; EC 2.3.1.286]
111154639: lysine-specific histone demethylase 1A isoform X1 [K11450; EC 1.14.99.66]
SMARCA2 (111153501): probable global transcription activator SNF2L2 isoform X1 [K11647; EC 5.6.2.-]
SMARCA4 (111162469): transcription activator BRG1 isoform X1 [K11647; EC 5.6.2.-]
SMARCB1 (111142756): SWI/SNF-related matrix-associated actin-dependent regulator of chromatin subfamily B member 1 isoform X1 [K11648]
SMARCC1 (111143825): SWI/SNF complex subunit SMARCC1 isoform X1 [K11649]
SMARCC2 (111160108): LOW QUALITY PROTEIN: SWI/SNF complex subunit SMARCC2 [K11649]
SMARCD3 (111154424): SWI/SNF-related matrix-associated actin-dependent regulator of chromatin subfamily D member 3 isoform X1 [K11650]
SMARCD1 (111157774): SWI/SNF-related matrix-associated actin-dependent regulator of chromatin subfamily D member 1 isoform X1 [K11650]
SMARCD2 (111158035): SWI/SNF-related matrix-associated actin-dependent regulator of chromatin subfamily D member 2 [K11650]
SMARCE1 (111151306): SWI/SNF-related matrix-associated actin-dependent regulator of chromatin subfamily E member 1 isoform X1 [K11651]
111146141: actin-like protein 6B isoform X1 [K11652]
111154896: AT-rich interactive domain-containing protein 1A isoform X1 [K11653]
111158721: LOW QUALITY PROTEIN: AT-rich interactive domain-containing protein 1B [K11653]
111138909: atrial natriuretic peptide receptor 1 [K12323; EC 4.6.1.2]
111154752: natriuretic peptides A [K12334]
111154931: natriuretic peptides B [K12335]
111142213: fibroblast growth factor receptor substrate 2 [K12461]
111144018: mitochondrial carnitine\/acylcarnitine carrier protein [K15109]
111140753: lysine-specific demethylase 3B isoform X1 [K15601; EC 1.14.11.65]
111147968: lysine-specific demethylase 3A isoform X1 [K15601; EC 1.14.11.65]
111160809: proline-rich AKT1 substrate 1 [K16184]
111143072: bone morphogenetic protein 8A [K16622]
111143480: bone morphogenetic protein 8B [K16622]
PNPLA2 (111150106): patatin-like phospholipase domain-containing protein 2 [K16816; EC 3.1.1.3]
111149036: mitochondrial inner membrane protein COX18 isoform X1 [K17797]
111162186: NADH dehydrogenase [ubiquinone] 1 alpha subcomplex assembly factor 1 [K18159]
111156917: NADH dehydrogenase [ubiquinone] 1 alpha subcomplex assembly factor 2 [K18160]
111158278: NADH dehydrogenase [ubiquinone] 1 alpha subcomplex assembly factor 4 [K18161]
111141723: NADH dehydrogenase [ubiquinone] 1 alpha subcomplex assembly factor 5 [K18162; EC 2.1.1.-]
111146778: NADH dehydrogenase [ubiquinone] 1 alpha subcomplex assembly factor 6 [K18163]
111158361: NADH dehydrogenase [ubiquinone] 1 alpha subcomplex assembly factor 7 [K18164]
111151405: cytochrome c oxidase assembly factor 3, animal type [K18175]
111159559: cytochrome c oxidase assembly factor 4 [K18177]
111155938: cytochrome c oxidase assembly factor 5 [K18178]
111160528: cytochrome c oxidase assembly factor 6 [K18179]
111143339: cytochrome c oxidase assembly factor 7 [K18180]
111148670: cytochrome c oxidase assembly protein subunit 16 [K18182]
111145564: cytochrome c oxidase assembly protein subunit 19 [K18183]
111150770: cytochrome c oxidase assembly protein subunit 20 [K18184]
PRKG2 (111149130): cGMP-dependent protein kinase 2 isoform X1 [K19477; EC 2.7.11.12]
111157490: carnitine O-palmitoyltransferase 1, muscle isoform isoform X1 [K19523; EC 2.3.1.21]
CPT1C (111160739): carnitine O-palmitoyltransferase 1, brain isoform [K19524; EC 2.3.1.21]
111148579: LOW QUALITY PROTEIN: zinc finger protein DPF3 [K22198]
111161520: zinc finger protein neuro-d4 isoform X1 [K22198]
111149282: beta-klotho [K22404]
111154771: LOW QUALITY PROTEIN: PR domain zinc finger protein 16 [K22410; EC 2.1.1.367]
111154271: zinc finger protein 516 [K22411]
111160539: fibroblast growth factor 21 [K22429]
111160450: NADH dehydrogenase [ubiquinone] 1 alpha subcomplex assembly factor 8 [K24726]
